Organism: Brassica oleracea
Source: MapMan bin assignment (PLAZA 5.0)

Passenger complex (5):
BolC2t07687H, BolC3t14046H, BolC4t22268H, BolC4t26003H, BolC4t28666H

Factor (1):
BolC6t39828H

Histone H3 variant (1):
BolC8t52879H

CENH3-recruitment factor (1):
BolC2t06049H

MapMan bin: Cell cycle organisation > mitosis and meiosis > chromosome segregation > centromere assembly and maintenance
Identifier: 13.3.2.2
Parent bin: Cell cycle organisation > mitosis and meiosis > chromosome segregation
Child terms with annotated genes: Cell cycle organisation > mitosis and meiosis > chromosome segregation > centromere assembly and maintenance > chromosome passenger complex (CPC) (5); Cell cycle organisation > mitosis and meiosis > chromosome segregation > centromere assembly and maintenance > centromere maintenance factor (GIP) (1); Cell cycle organisation > mitosis and meiosis > chromosome segregation > centromere assembly and maintenance > histone H3 variant (CENH3) (1); Cell cycle organisation > mitosis and meiosis > chromosome segregation > centromere assembly and maintenance > CENH3-recruitment factor (KNL2/Mis18) (1)
